EMBL GEMs Microtetraspora glauca NBRC 14761: Fructose and mannose metabolism
Organism: Microtetraspora glauca NBRC 14761
4 reactions and 5 genes.
The model file names no subsystems; reactions are grouped by the subsystem or pathway that their identifiers have in BiGG, VMH, KEGG or MetaCyc, so a group may be only a fragment of its pathway.

1. D Fructose 1 phosphate D glyceraldehyde 3 phosphate lyase, EC 4.1.2.13
   D-Fructose 1-phosphate <-> Dihydroxyacetone phosphate + D-Glyceraldehyde  (cytosol)
   Genes: WP_061253617.1 or WP_061257824.1

2. Mannose 1 phosphate guanylyltransferase, EC 2.7.7.13
   GTP + H+ + D-Mannose 1-phosphate -> GDP-D-mannose + Diphosphate  (cytosol)
   Genes: WP_061258620.1 or WP_082776562.1

3. L-rhamnose transport via proton symport
   H+ [extracellular space] + L-Rhamnose [extracellular space] -> H+ [cytosol] + L-Rhamnose [cytosol]

4. D sorbitol dehydrogenase  D fructose producing, EC 1.1.1.15
   NAD+ + D-Sorbitol -> D-Fructose + H+ + NADH  (cytosol)
   Genes: WP_061253571.1